Collecting duct acid secretion - Mustela nigripes (black-footed ferret)
KEGG pathway mnp04966
Organism: Mustela nigripes (black-footed ferret) (Eukaryotes > Animals > Mammals > Carnivora)
Derived from the reference map by orthology, which does not show that the pathway is active here.
Class: Organismal Systems > Excretory system

One of the important roles of the collecting duct segment of the kidney nephron is acid secretion. As daily food intake loads acid into the body, urinary acid excretion is essential, and urine pH can drop as low as 4.5. The alpha-intercalated cell of collecting duct is the main responsible for hydrogen secretion into the urine. The carbon dioxide, which is generated in the cells and enters from the blood, is changed to carbonic acid. This carbonic acid is divided into hydrogen ion and bicarbonate ion. Intracellular CA II catalyses the formation of these ions. The hydrogen ion is secreted into the lumen by the luminal H(+)-ATPase. The bicarbonate ion is transported to the blood side by the anion exchanger type 1. Hydrogen ion in the lumen is trapped by urinary buffers. These include ammonium and phosphate.

Genes:
ATP4A (132006068): potassium-transporting ATPase alpha chain 1 [K01542; EC 7.2.2.19]
ATP4B (132002613): potassium-transporting ATPase subunit beta [K01543; EC 7.2.2.19]
ATP6V1A (132012217): V-type proton ATPase catalytic subunit A [K02145; EC 7.1.2.2]
ATP6V0D1 (132005038): V-type proton ATPase subunit d 1 [K02146]
ATP6V0D2 (132014133): V-type proton ATPase subunit d 2 [K02146]
ATP6V1B2 (131998813): V-type proton ATPase subunit B, brain isoform [K02147]
ATP6V1B1 (132021465): V-type proton ATPase subunit B, kidney isoform [K02147]
ATP6V1C1 (132014219): V-type H+-transporting ATPase subunit C [K02148]
ATP6V1C2 (132021136): V-type H+-transporting ATPase subunit C [K02148]
ATP6V1D (132000046): V-type H+-transporting ATPase subunit D [K02149]
132005493: V-type H+-transporting ATPase subunit D [K02149]
ATP6V1E1 (132020404): V-type H+-transporting ATPase subunit E [K02150]
132020863: V-type H+-transporting ATPase subunit E [K02150]
ATP6V1E2 (132022597): V-type H+-transporting ATPase subunit E [K02150]
ATP6V1F (132015724): V-type H+-transporting ATPase subunit F [K02151]
ATP6V1G2 (132017783): V-type H+-transporting ATPase subunit G [K02152]
ATP6V1G1 (132024479): V-type H+-transporting ATPase subunit G [K02152]
ATP6V1G3 (132026149): V-type H+-transporting ATPase subunit G [K02152]
132015239: V-type H+-transporting ATPase subunit e [K02153]
ATP6V0E2 (132015583): V-type H+-transporting ATPase subunit e [K02153]
ATP6V0E1 (132028428): V-type H+-transporting ATPase subunit e [K02153]
ATP6V0A1 (132003734): V-type proton ATPase 116 kDa subunit a 1 isoform X1 [K02154]
ATP6V0A4 (132015663): V-type proton ATPase 116 kDa subunit a 4 [K02154]
TCIRG1 (132017705): V-type proton ATPase 116 kDa subunit a 3 isoform X1 [K02154]
ATP6V0A2 (132023083): V-type proton ATPase 116 kDa subunit a 2 [K02154]
ATP6V0C (132027004): V-type proton ATPase 16 kDa proteolipid subunit c [K02155]
SLC4A1 (132003116): band 3 anion transport protein isoform X1 [K06573]
SLC12A7 (132028181): solute carrier family 12 (potassium/chloride transporter), member 7 [K13627]
CA2 (132014132): carbonic anhydrase 2 isoform X1 [K18245; EC 4.2.1.1]
